Organism: Limisphaera ngatamarikiensis. Proteins placed by automatic annotation (unreviewed entries).

Sub-pathway: D-ribose 5-phosphate from beta-D-ribopyranose
Step 2 of 2: ribokinase (EC 2.7.1.15). Genes: rbsK (G4L39_11505, A0A6M1RZ27)
  D-ribose + ATP = D-ribose 5-phosphate + ADP + H(+) [RHEA:13697]

Pathway: D-ribose degradation (carbohydrate metabolism) in Limisphaera ngatamarikiensis.
